Lipid metabolism > fatty acid biosynthesis > fatty acid desaturation > delta-9 stearoyl-ACP desaturase
Eragrostis curvula, MapMan bin assignment (PLAZA 5.0)

Identifier: 5.1.7.2
Parent bin: Lipid metabolism > fatty acid biosynthesis > fatty acid desaturation

Genes assigned to this bin (11):
EJB05_06068, EJB05_17926, EJB05_18224, EJB05_21578, EJB05_22970, EJB05_37337, EJB05_37338, EJB05_37365, EJB05_51213, EJB05_52465, EJB05_52466
